Ubiquitin mediated proteolysis - Paramacrobiotus metropolitanus
KEGG pathway pmeo04120
Organism: Paramacrobiotus metropolitanus (Eukaryotes > Animals > other Ecdysozoa > Tardigrades)
Derived from the reference map by orthology, which does not show that the pathway is active here.
Only part of this genome's gene assignments is listed here.
Class: Genetic Information Processing > Folding, sorting and degradation

Protein ubiquitination plays an important role in eukaryotic cellular processes. It mainly functions as a signal for 26S proteasome dependent protein degradation. The addition of ubiquitin to proteins being degraded is performed by a reaction cascade consisting of three enzymes, named E1 (ubiquitin activating enzyme), E2 (ubiquitin conjugating enzyme), and E3 (ubiquitin ligase). Each E3 has specificity to its substrate, or proteins to be targeted by ubiquitination. Many E3s are discovered in eukaryotes and they are classified into four types: HECT type, U-box type, single RING-finger type, and multi-subunit RING-finger type. Multi-subunit RING-finger E3s are exemplified by cullin-Rbx E3s and APC/C. They consist of a RING-finger-containing subunit (RBX1 or RBX2) that functions to bind E2s, a scaffold-like cullin molecule, adaptor proteins, and a target recognizing subunit that binds substrates.

Genes:
  129586790: ubiquitin-conjugating enzyme E2 R2-like [K02207; EC 2.3.2.23]
  129587806: ubiquitin-conjugating enzyme E2 R2-like [K02207; EC 2.3.2.23]
  129597756: ubiquitin-large subunit ribosomal protein L40e [K02927]
  129601992: uncharacterized protein LOC129601992 [K02977]
  129581610: S-phase kinase-associated protein 1-like [K03094]
  129582149: ubiquitin-activating enzyme E1 [K03178; EC 6.2.1.45]
  129602780: anaphase-promoting complex subunit 3 [K03350]
  129584491: anaphase-promoting complex subunit 7 [K03354]
  129595452: cell division cycle protein 23 homolog [K03355]
  129602707: anaphase-promoting complex subunit 10 [K03357]
  129596409: anaphase-promoting complex subunit 11 [K03358]
  129591800: cell division cycle 20, cofactor of APC complex [K03363]
  129593526: cell division cycle 20-like protein 1, cofactor of APC complex [K03364]
  129583735: E3 ubiquitin-protein ligase RBX1 [K03868; EC 2.3.2.32]
  129586181: elongin-B [K03873]
  129582573: E3 ubiquitin-protein ligase SIAH1 [K04506; EC 2.3.2.27]
  129581462: ubiquitin-conjugating enzyme E2 L3 [K04552; EC 2.3.2.23]
  129584825: ubiquitin-conjugating enzyme E2 G2 [K04555; EC 2.3.2.23]
  129587444: E3 ubiquitin-protein ligase parkin-like isoform X1 [K04556; EC 2.3.2.31]
  129588673: E3 ubiquitin-protein ligase SMURF2-like [K04678; EC 2.3.2.26]
  129601505: E3 ubiquitin-protein ligase CBL [K04707; EC 2.3.2.27]
  129580953: LOW QUALITY PROTEIN: putative inhibitor of apoptosis [K04725; EC 2.3.2.27]
  129582276: baculoviral IAP repeat-containing protein 8-like [K04725; EC 2.3.2.27]
  129599475: putative inhibitor of apoptosis [K04725; EC 2.3.2.27]
  129600348: baculoviral IAP repeat-containing protein 8-like [K04725; EC 2.3.2.27]
  129590452: NEDD4-like E3 ubiquitin-protein ligase WWP1 [K05633; EC 2.3.2.26]
  129588218: ubiquitin-conjugating enzyme E2 D [K06689; EC 2.3.2.23]
  129599013: Rho-related BTB domain-containing protein 1/2 [K07868]
  129585701: E3 ubiquitin-protein ligase RFWD2 [K10143; EC 2.3.2.27]
  129583527: F-box and WD-40 domain protein 7 [K10260]
  129593059: kelch-like protein 19 [K10456]
  129593121: DNA excision repair protein ERCC-8 [K10570]
  129594294: de-etiolated-1 [K10571]
  129599451: ubiquitin-conjugating enzyme E2 H [K10576; EC 2.3.2.23]
  129601857: ubiquitin-conjugating enzyme E2 J1 [K10578; EC 2.3.2.23]
  129593388: ubiquitin-conjugating enzyme E2 M [K10579; EC 2.3.2.34]
  129588213: ubiquitin-conjugating enzyme E2 N [K10580; EC 2.3.2.23]
  129588073: ubiquitin-conjugating enzyme E2 Q [K10582; EC 2.3.2.23]
  129595735: ubiquitin-conjugating enzyme E2 Z [K10585; EC 2.3.2.23]
  129581485: ubiquitin-protein ligase E3 B [K10588; EC 2.3.2.26]
  129583029: ubiquitin-protein ligase E3 C [K10589; EC 2.3.2.26]
  129585967: E3 ubiquitin-protein ligase TRIP12 [K10590; EC 2.3.2.26]
  129594161: E3 ubiquitin-protein ligase NEDD4-like [K10591; EC 2.3.2.26]
  129591191: ubiquitin conjugation factor E4 A [K10596; EC 2.3.2.27]
  129589393: RING-type E3 ubiquitin-protein ligase PPIL2-like isoform X1 [K10598; EC 5.2.1.8]
  129589082: pre-mRNA-processing factor 19 [K10599; EC 2.3.2.27]
  129600888: E3 ubiquitin-protein ligase synoviolin [K10601; EC 2.3.2.27]
  129594146: cullin 4 [K10609]
  129590874: RING-box protein 2 [K10611]
  129600808: cullin 5 [K10612]
  129594850: E3 ubiquitin-protein ligase HERC4 [K10615; EC 2.3.2.26]
  129583301: ubiquitin-like 1-activating enzyme E1 A [K10684; EC 6.2.1.45]
  129586215: ubiquitin-like 1-activating enzyme E1 B [K10685; EC 6.2.1.45]
  129588022: NEDD8-activating enzyme E1 [K10686; EC 6.2.1.64]
  129582156: ubiquitin-conjugating enzyme E2 W [K10688; EC 2.3.2.23, 2.3.2.25]
  129580977: baculoviral IAP repeat-containing protein 7-like [K16061]
  129587142: baculoviral IAP repeat-containing protein 3-like [K16061]
  129592835: baculoviral IAP repeat-containing protein 3-like [K16061]
  129598009: baculoviral IAP repeat-containing protein 3-like [K16061]
  129601906: putative inhibitor of apoptosis [K16061]
  129584728: ubiquitin-conjugating enzyme E2 E [K20217; EC 2.3.2.23]
